# KEGG_TRNA_ACETYLTRANSFERASE_TAN1

Organism: Populus trichocarpa
Source: PlantGSEA

tRNA acetyltransferase TAN1

Genes (2):
Potri.009G049700 Potri.001G254600
